Degradation of flavonoids - Ensifer sp. PDNC004
KEGG pathway enp00946
Organism: Ensifer sp. PDNC004 (Prokaryotes > Bacteria > Alphaproteobacteria > Ensifer)
Derived from the reference map by orthology, which does not show that the pathway is active here.
Class: Metabolism > Biosynthesis of other secondary metabolites

Flavonoids are polyphenolic compounds with the C6-C3-C6 skeleton structure. Natural flavonoids, including their O-glycoside and C-glycoside forms, are synthesized as plant secondary metabolites and thus ubiquitously found in foods of plant origin. Because of the potential health benefits of dietary flavonoids, there has been much interest in characterizing the involvement of gut microbiome and identifying key metabolites and their interactions. For example, equol metabolized from soy products is known to have estrogenic activity.

## Reactions
Daidzin => Daidzein. Daidzin + H2O <=> Daidzein + beta-D-Glucose (R13051, EC 3.2.1.21). Catalysed by beta-glucosidase: JVX98_24650.
Genistin => Genistein. Genistin + H2O <=> Genistein + beta-D-Glucose (R13052, EC 3.2.1.21). Catalysed by beta-glucosidase: JVX98_24650.
Isoquercitrin => Quercetin. Isoquercitrin + H2O <=> Quercetin + beta-D-Glucose (R13065, EC 3.2.1.21). Catalysed by beta-glucosidase: JVX98_24650.
Naringenin 7-O-beta-D-glucoside => Naringenin. Naringenin 7-O-beta-D-glucoside + H2O <=> Naringenin + beta-D-Glucose (R13081, EC 3.2.1.21). Catalysed by beta-glucosidase: JVX98_24650.
